One subsystem of AGORA2 Ruminococcus bicirculans 80 3, a genome-scale metabolic model of Ruminococcus bicirculans 80 3, version 2.01: 5 reactions and 11 genes.

1. Galactitol-1-phosphate dehydrogenase, EC 1.1.1.251
   Galactitol 1-phosphate + NAD+ <=> H+ + NADH + D-Tagatose 6-phosphate  (cytosol)
   Genes: 1160721.6.peg.1890

2. b-galactosidase, EC 3.2.1.23
   H2O + Lactose => D-Galactose + D-glucose  (cytosol)
   Genes: 1160721.6.peg.1235 or 1160721.6.peg.1111 or 1160721.6.peg.305 or 1160721.6.peg.950 or 1160721.6.peg.197

3. Galactokinase, EC 2.7.1.6
   ATP + D-Galactose => ADP + D-galactopyranose 1-phosphate + H+  (cytosol)
   Genes: 1160721.6.peg.1236 or 1160721.6.peg.2435

4. Galactose-1-Phosphate Uridylyltransferase, EC 2.7.7.10, 2.7.7.64
   D-galactopyranose 1-phosphate + H+ + UTP <=> Diphosphate + UDP-D-galactose(2-)  (cytosol)
   Genes: 1160721.6.peg.2112

5. UDPglucose 4-Epimerase, EC 5.1.3.2
   UDPglucose <=> UDP-D-galactose(2-)  (cytosol)
   Genes: 1160721.6.peg.380 or 1160721.6.peg.1952

Subsystem: Galactose metabolism